Organism: Spirodela polyrhiza
Source: MapMan bin assignment (MapMan store resource 545)

Genes assigned to this bin (1):
- spipo6g0025400

MapMan bin: Cell division > DNA replication > maturation > flap structure-specific endonuclease (FEN1)
Identifier: 13.1.4.2
Parent bin: Cell division > DNA replication > maturation
